MapMan bin: Nutrient uptake > transition metal homeostasis > uptake systems
Species: Solanum lycopersicum
Database: MapMan bin assignment (MapMan store resource 539)
Identifier: 25.4.1
Parent bin: Nutrient uptake > transition metal homeostasis
Child terms with annotated genes: Nutrient uptake > transition metal homeostasis > uptake systems > reduction-based strategy (9); Nutrient uptake > transition metal homeostasis > uptake systems > chelation-based strategy (7)

Nutrient uptake > transition metal homeostasis > uptake systems > reduction-based strategy (9):
- LOC101268463 (ferric reduction oxidase 4)
- Solyc01g094900
- FRO1 (ferric-chelate reductase)
- LOC101246763 (ferric reduction oxidase 6)
- LOC101251223 (ferric reduction oxidase 2)
- Solyc06g036217
- Solyc03g008015
- Solyc07g006400
- Solyc03g112320

Nutrient uptake > transition metal homeostasis > uptake systems > chelation-based strategy (7):
CHLN, LOC101262174, LOC101266300, Solyc04g079720, Solyc10g032565, Solyc10g044447, Solyc11g008720
